Pathway: Vitamin digestion and absorption - Ictalurus furcatus (blue catfish)
KEGG pathway ifu04977
Organism: Ictalurus furcatus (blue catfish) (Eukaryotes > Animals > Fishes > Siluriformes)
The steps and any description are KEGG's general ones. This genome's genes are matched to them by orthology.
Class: Organismal Systems > Digestive system

## Interactions and regulation (reference wiring, genes placed by orthology)
cubn binds amn.
Cyanocobalamin/Methylcobalamin/Cobamide coenzyme binds cubn.
Cyanocobalamin/Methylcobalamin/Cobamide coenzyme binds mmachc.
tcn2 binds Cyanocobalamin/Methylcobalamin/Cobamide coenzyme.
Retinol binds rbp2a/128609653 [RBP2].

## Genes
128602118: lecithin retinol acyltransferase-like [K00678; EC 2.3.1.135]
lratb.2 (128602119): lecithin retinol acyltransferase b, tandem duplicate 2 [K00678; EC 2.3.1.135]
lrata (128604296): lecithin retinol acyltransferase a [K00678; EC 2.3.1.135]
btd (128600342): biotinidase [K01435; EC 3.5.1.12]
abcc1 (128603222): multidrug resistance-associated protein 1 isoform X1 [K05665; EC 7.6.2.3]
128603232: multidrug resistance-associated protein 1-like [K05665; EC 7.6.2.3]
abcc6a (128615832): multidrug resistance-associated protein 1 [K05665; EC 7.6.2.3]
abcd4 (128625361): ATP-binding cassette sub-family D member 4 isoform X1 [K05678; EC 7.6.2.8]
apoa1a (128603228): apolipoprotein A-I [K08757]
scarb1 (128620447): scavenger receptor class B member 1 isoform X1 [K13885]
slc5a6a (128601081): solute carrier family 5 (sodium-dependent multivitamin transporter), member 6 [K14386]
slc5a6b (128612747): solute carrier family 5 (sodium-dependent multivitamin transporter), member 6 [K14386]
apoba (128612753): apolipoprotein B-100 [K14462]
slc19a1 (128615480): solute carrier family 19 (folate transporter), member 1 [K14609]
slc19a2 (128615404): solute carrier family 19 (thiamine transporter), member 2/3 [K14610]
slc19a3a (128621578): solute carrier family 19 (thiamine transporter), member 2/3 [K14610]
slc23a4 (128606573): solute carrier family 23 (nucleobase transporter), member 1 [K14611]
si:dkey-106n21.1 (128611311): solute carrier family 23 (nucleobase transporter), member 1 [K14611]
slc23a1 (128622127): solute carrier family 23 (nucleobase transporter), member 1 [K14611]
zgc:174356 (128613012): MFS transporter, PCFT/HCP family, solute carrier family 46 (folate transporter), member 1 [K14613]
slc46a1 (128621883): MFS transporter, PCFT/HCP family, solute carrier family 46 (folate transporter), member 1 [K14613]
cubn (128611685): cubilin [K14616]
lmbrd1 (128604117): lysosomal cobalamin transport escort protein LMBD1 [K14617]
mmachc (128601411): cyanocobalamin reductase / alkylcobalamin dealkylase [K14618; EC 1.16.1.6, 2.5.1.151]
tcn2 (128625494): transcobalamin-2 [K14619]
slc52a3-2a (128600213): riboflavin transporter 2 [K14620]
slc52a3-1 (128608026): riboflavin transporter 2 [K14620]
slc52a3-2b (128613081): riboflavin transporter 2 [K14620]
128600980: phospholipase B1, membrane-associated-like isoform X1 [K14621; EC 3.1.1.4, 3.1.1.5]
128601282: phospholipase B1, membrane-associated [K14621; EC 3.1.1.4, 3.1.1.5]
si:dkey-177p2.18 (128601593): phospholipase B1, membrane-associated isoform X1 [K14621; EC 3.1.1.4, 3.1.1.5]
plb1 (128612933): phospholipase B1, membrane-associated [K14621; EC 3.1.1.4, 3.1.1.5]
128613194: phospholipase B1, membrane-associated-like isoform X1 [K14621; EC 3.1.1.4, 3.1.1.5]
128609653: retinol binding protein 2 [K14622]
rbp2a (128623859): retinol binding protein 2 [K14622]
amn (128625525): protein amnionless [K18259]
